Nutrient uptake > nitrogen assimilation > glutamate deamination
Triticum turgidum, MapMan bin assignment (PLAZA 5.0)

Identifier: 25.1.5
Parent bin: Nutrient uptake > nitrogen assimilation
Child terms with annotated genes: Nutrient uptake > nitrogen assimilation > glutamate deamination > glutamate dehydrogenase (16)

Nutrient uptake > nitrogen assimilation > glutamate deamination > glutamate dehydrogenase (16):
TRITD3Bv1G261050, TRITD7Av1G014630, TRITD2Av1G230970, TRITD3Av1G124780, TRITD2Bv1G193400, TRITD7Av1G214320, TRITD3Bv1G025360, TRITD7Bv1G184850, TRITD1Bv1G094580, TRITD7Av1G278980, TRITD1Bv1G226170, TRITD5Av1G006900, TRITD5Av1G217620, TRITD5Bv1G215010, TRITD2Bv1G040610, TRITD3Bv1G106900
